L-lysine biosynthesis via DAP pathway in Aureimonas ureilytica

Class: Amino-acid biosynthesis. Proteins placed by automatic annotation (unreviewed entries).

Sub-pathway: (S)-tetrahydrodipicolinate from L-aspartate
Step 1 of 4: aspartate kinase (EC 2.7.2.4). Genes: NS365_02275 (A0A175RWY0)
  L-aspartate + ATP = 4-phospho-L-aspartate + ADP [RHEA:23776]
Step 2 of 4: aspartate-semialdehyde dehydrogenase (EC 1.2.1.11). Genes: asd (NS365_20470, A0A175RG56)
  L-aspartate 4-semialdehyde + phosphate + NADP(+) = 4-phospho-L-aspartate + NADPH + H(+) [RHEA:24284]
Step 3 of 4: 4-hydroxy-tetrahydrodipicolinate synthase (EC 4.3.3.7). Genes: dapA (NS365_08570, A0A175RR12)
  L-aspartate 4-semialdehyde + pyruvate = (2S,4S)-4-hydroxy-2,3,4,5-tetrahydrodipicolinate + H2O + H(+) [RHEA:34171]
Step 4 of 4: 4-hydroxy-tetrahydrodipicolinate reductase (EC 1.17.1.8). Genes: dapB (NS365_04245, A0A175RWV6)
  (S)-2,3,4,5-tetrahydrodipicolinate + NADP(+) + H2O = (2S,4S)-4-hydroxy-2,3,4,5-tetrahydrodipicolinate + NADPH + H(+) [RHEA:35331]
  (S)-2,3,4,5-tetrahydrodipicolinate + NAD(+) + H2O = (2S,4S)-4-hydroxy-2,3,4,5-tetrahydrodipicolinate + NADH + H(+) [RHEA:35323]

Sub-pathway: LL-2,6-diaminopimelate from (S)-tetrahydrodipicolinate (succinylase route)
Step 1 of 3: 2,3,4,5-tetrahydropyridine-2,6-dicarboxylate N-succinyltransferase (EC 2.3.1.117). Genes: dapD (NS365_14580, A0A175RNF0)
  (S)-2,3,4,5-tetrahydrodipicolinate + succinyl-CoA + H2O = (S)-2-succinylamino-6-oxoheptanedioate + CoA [RHEA:17325]
Step 3 of 3: succinyl-diaminopimelate desuccinylase (EC 3.5.1.18). Genes: dapE (NS365_14570, A0A175RND1)
  N-succinyl-(2S,6S)-2,6-diaminopimelate + H2O = (2S,6S)-2,6-diaminopimelate + succinate [RHEA:22608]

Sub-pathway: DL-2,6-diaminopimelate from LL-2,6-diaminopimelate
Step 1 of 1: diaminopimelate epimerase (EC 5.1.1.7). Genes: dapF (NS365_06505, A0A175RTJ8)
  (2S,6S)-2,6-diaminopimelate = meso-2,6-diaminopimelate [RHEA:15393]

Sub-pathway: L-lysine from DL-2,6-diaminopimelate
Step 1 of 1: diaminopimelate decarboxylase (EC 4.1.1.20). Genes: lysA (NS365_01970, A0A175RYG1)
  meso-2,6-diaminopimelate + H(+) = L-lysine + CO2 [RHEA:15101]
